nitrate reduction II (assimilatory)

Organism: Ananas comosus
Source: PineappleCyc enzyme list, placed on PMN pathways by enzyme name (computationally predicted pathway/genome database)

Identifier: PWY-381
Synonyms: nitrate assimilation
Pathway class: Nitrate Reduction
Evidence in the reference record: computational

Summary (from the reference record of this pathway):
In plants, nitrate is an important source of nitrogen. Nitrate assimilation begins with the uptake of nitrate from the soil by the root. Root epidermal and cortical cells are the first to actively transport nitrate into their cytosols. Nitrate then crosses the endodermis of the root and is released into the xylem. After long distance transport up the xylem, nitrate is again actively transported into the cells of the leaf. Once in the cell, nitrate can be stored in the vacuole (due to toxicity) or reduced to nitrite by the enzyme nitrate reductase (NR). Nitrite is transported into the chloroplast, where it is reduced to ammonia by nitrite reductase (NiR). The final step of the pathway is the incorporation of ammonia into glutamine by glutamine synthetase.

Steps:
1. H+ + nitrate + NADH => nitrite + H2O + NAD+ (EC 1.7.1.1; NITRATE-REDUCTASE-NADH-RXN)
   enzyme: nitrate reductase, encoded by Aco001354, Aco002647
2. nitrite + 6 reduced ferredoxin [iron-sulfur] cluster + 8 H+ => ammonium + 2 H2O + 6 oxidized ferredoxin [iron-sulfur] cluster (EC 1.7.7.1; FERREDOXIN--NITRITE-REDUCTASE-RXN)
   enzyme: ferredoxin--nitrite reductase, encoded by Aco002692, Aco021040
3. ammonium + L-glutamate + ATP => H+ + L-glutamine + ADP + phosphate (EC 6.3.1.2; GLUTAMINESYN-RXN)
   enzyme: glutamine synthetase, encoded by Aco014649, Aco018423, Aco009254, Aco002967, Aco014656, Aco029528, Aco013424

Genes (11): Aco001354, Aco002647, Aco002692, Aco021040, Aco014649, Aco018423, Aco009254, Aco002967, Aco014656, Aco029528, Aco013424
